GMP biosynthesis in Agaricus bisporus var. burnettii JB137-S8

Class: Purine metabolism. Proteins placed by automatic annotation (unreviewed entries).

Sub-pathway: GMP from XMP (L-Gln route)
Step 1 of 1: GMP synthase (glutamine-hydrolyzing) (EC 6.3.5.2). Genes: AGABI1DRAFT_121330 (K5WU95)
  XMP + L-glutamine + ATP + H2O = GMP + L-glutamate + AMP + diphosphate + 2 H(+) [RHEA:11680]
